Glyoxylate and dicarboxylate metabolism - Paraburkholderia xenovorans LB400
KEGG pathway bxb00630
Organism: Paraburkholderia xenovorans LB400 (Prokaryotes > Bacteria > Betaproteobacteria > Paraburkholderia)
Projected from a reference pathway through KEGG orthologs, so not all of it need apply to this organism.
Class: Metabolism > Carbohydrate metabolism

Glyoxylate cycle (module M00012, complete in this genome)
Step 1: Acetyl-CoA + Oxaloacetate <=> Citrate. Citrate + CoA <=> Acetyl-CoA + H2O + Oxaloacetate (R00351, EC 2.3.3.1, 2.3.3.5). Catalysed by citrate synthase: DR64_2948, DR64_3885, DR64_400, gltA (DR64_5220), gltA (DR64_6452), DR64_7465; 2-methylcitrate synthase: DR64_4634, DR64_5230.
Step 2: Citrate <=> cis-Aconitate. Citrate <=> cis-Aconitate + H2O (R01325, EC 4.2.1.3). Catalysed by aconitate hydratase: acnA (DR64_5233); aconitate hydratase 2 / 2-methylisocitrate dehydratase: acnB (DR64_6840).
Step 3: cis-Aconitate <=> Isocitrate. Isocitrate <=> cis-Aconitate + H2O (R01900, EC 4.2.1.3). Catalysed by aconitate hydratase: acnA; aconitate hydratase 2 / 2-methylisocitrate dehydratase: acnB.
Step 4: Isocitrate => Glyoxylate. Isocitrate <=> Succinate + Glyoxylate (R00479, EC 4.1.3.1). Catalysed by isocitrate/methylisocitrate lyase: aceA (DR64_3816).
Step 5: Acetyl-CoA + Glyoxylate <=> (S)-Malate. (S)-Malate + CoA <=> Acetyl-CoA + H2O + Glyoxylate (R00472, EC 2.3.3.9). Catalysed by malate synthase: aceB (DR64_3812), glcB (DR64_4375).
Step 6: (S)-Malate <=> Oxaloacetate. (S)-Malate + NAD+ <=> Oxaloacetate + NADH + H+ (R00342, EC 1.1.1.37). Catalysed by malate dehydrogenase: mdh (DR64_5227).

Photorespiration (module M00532, partly present)
Step 1: D-Ribulose 1,5-bisphosphate => 2-Phosphoglycolate + 3-Phospho-D-glycerate. D-Ribulose 1,5-bisphosphate + Oxygen <=> 3-Phospho-D-glycerate + 2-Phosphoglycolate (R03140, EC 4.1.1.39). Catalysed by ribulose-bisphosphate carboxylase large chain: cbbL1 (DR64_4781); ribulose-bisphosphate carboxylase small chain: cbxSC (DR64_4780).
Step 2: 2-Phosphoglycolate => Glycolate. 2-Phosphoglycolate + H2O <=> Glycolate + Orthophosphate (R01334, EC 3.1.3.18). Catalysed by phosphoglycolate phosphatase: gph (DR64_2632), DR64_3227, gph (DR64_4806).
Step 3: Glycolate + Oxygen <=> Glyoxylate + Hydrogen peroxide (R00475, EC 1.1.3.15). Catalysed by glycolate dehydrogenase FAD-linked subunit: DR64_1654, glcD (DR64_4371); glycolate dehydrogenase FAD-binding subunit: DR64_1655, DR64_4372; glycolate dehydrogenase iron-sulfur subunit: DR64_1656, DR64_4373.
Step 4: Hydrogen peroxide => Oxygen. 2 Hydrogen peroxide <=> Oxygen + 2 H2O (R00009, EC 1.11.1.6). Catalysed by catalase: DR64_1159, katA (DR64_1662), DR64_6530, DR64_6975.
Step 5: From the product of step 3: Glyoxylate + L-Glutamate => 2-Oxoglutarate + Glycine. Glycine + 2-Oxoglutarate <=> Glyoxylate + L-Glutamate (R00372, EC 2.6.1.44, 2.6.1.-). Catalysed by alanine-glyoxylate transaminase / serine-glyoxylate transaminase / serine-pyruvate transaminase: DR64_5330; 2-aminoadipate transaminase: DR64_1032, DR64_4908.
  Alternative to step 5: Glyoxylate => Glycine. L-Alanine + Glyoxylate <=> Pyruvate + Glycine (R00369, EC 2.6.1.44, 2.6.1.-). Catalysed by alanine-glyoxylate transaminase / serine-glyoxylate transaminase / serine-pyruvate transaminase: DR64_5330; 2-aminoadipate transaminase: DR64_1032, DR64_4908.
Step 6: Glycine => L-Serine. 5,10-Methylenetetrahydrofolate + Glycine + H2O <=> Tetrahydrofolate + L-Serine (R00945, EC 2.1.2.1). Catalysed by glycine hydroxymethyltransferase: DR64_1590, glyA2 (DR64_6888).
Step 7: L-Serine + Glyoxylate <=> Hydroxypyruvate + Glycine (R00588, EC 2.6.1.45). Catalysed by alanine-glyoxylate transaminase / serine-glyoxylate transaminase / serine-pyruvate transaminase: DR64_5330.
Step 8: Hydroxypyruvate => D-Glycerate. D-Glycerate + NAD+ <=> Hydroxypyruvate + NADH + H+ (R01388, EC 1.1.1.29, 1.1.1.81). Catalysed by glycerate dehydrogenase: hprA (DR64_6305); glyoxylate/hydroxypyruvate/2-ketogluconate reductase: DR64_3218, DR64_4141; glyoxylate/hydroxypyruvate reductase: DR64_1946, DR64_6797, DR64_7279, DR64_7724. Alternatively: D-Glycerate + NADP+ <=> Hydroxypyruvate + NADPH + H+ (R01392, EC 1.1.1.79, 1.1.1.81). Catalysed by glyoxylate/hydroxypyruvate/2-ketogluconate reductase: DR64_3218, DR64_4141; glyoxylate/hydroxypyruvate reductase: DR64_1946, DR64_6797, DR64_7279, DR64_7724.
Step 9: D-Glycerate => 3-Phospho-D-glycerate. Reaction R01514. No gene is listed for this step.
Step 10: From the product of step 7: Glycine => Ammonia. Glycine + Tetrahydrofolate + NAD+ <=> 5,10-Methylenetetrahydrofolate + Ammonia + CO2 + NADH + H+ (R01221, EC 1.4.1.27). Catalysed by glycine cleavage system P protein (glycine dehydrogenase): gcvP (DR64_2233); dihydrolipoyl dehydrogenase: lpdA (DR64_3704), lpdA (DR64_492), lpd3 (DR64_5912), lpdA (DR64_7594); glycine cleavage system T protein (aminomethyltransferase): gcvT (DR64_2235); glycine cleavage system H protein: gcvH (DR64_2234).

Further reactions
  Acetyl-CoA => Acetoacetyl-CoA. 2 Acetyl-CoA <=> CoA + Acetoacetyl-CoA (R00238, EC 2.3.1.9). Catalysed by acetyl-CoA C-acetyltransferase: DR64_1298, DR64_1932, DR64_40, DR64_446, DR64_460, DR64_47, DR64_5716, thlA (DR64_6068), DR64_7534, DR64_7872, DR64_8102, DR64_8152.
  Acetoacetyl-CoA => (R)-3-Hydroxybutanoyl-CoA. (R)-3-Hydroxybutanoyl-CoA + NADP+ <=> Acetoacetyl-CoA + NADPH + H+ (R01977, EC 1.1.1.36). Catalysed by acetoacetyl-CoA reductase: phbB-1 (DR64_46), phbB (DR64_5694).
  Glyoxylate => 2-Hydroxy-3-oxopropanoate. 2 Glyoxylate <=> 2-Hydroxy-3-oxopropanoate + CO2 (R00013, EC 4.1.1.47). Catalysed by tartronate-semialdehyde synthase: gcl (DR64_152).
  Formate <=> CO2. Formate + NAD+ <=> H+ + CO2 + NADH (R00519, EC 1.17.1.9). Catalysed by formate dehydrogenase major subunit: DR64_3126, DR64_4879, DR64_4880; formate dehydrogenase iron-sulfur subunit: DR64_3127, fdxH (DR64_4878); formate dehydrogenase subunit delta: DR64_3125; formate dehydrogenase subunit gamma: DR64_3128, DR64_4877.
  Oxalyl-CoA => Formyl-CoA. Oxalyl-CoA <=> Formyl-CoA + CO2 (R01908, EC 4.1.1.8). Catalysed by oxalyl-CoA decarboxylase: oxc (DR64_5092).
  Formyl-CoA => Oxalyl-CoA + Formate. Formyl-CoA + Oxalate <=> Formate + Oxalyl-CoA (R07290, EC 2.8.3.16). Catalysed by formyl-CoA transferase: frc (DR64_4598), frc (DR64_5093).
  Glycolate <=> Glyoxylate. Glycolate + NADP+ <=> Glyoxylate + NADPH + H+ (R00465, EC 1.1.1.79). Catalysed by glyoxylate/hydroxypyruvate/2-ketogluconate reductase: DR64_3218, DR64_4141; glyoxylate/hydroxypyruvate reductase: DR64_1946, DR64_6797, DR64_7279, DR64_7724.
  Glycolate => Glyoxylate. Glycolate + Acceptor <=> Glyoxylate + Reduced acceptor (R00476, EC 1.1.99.14). Catalysed by glycolate dehydrogenase FAD-linked subunit: DR64_1654, glcD; glycolate dehydrogenase FAD-binding subunit: DR64_1655, DR64_4372; glycolate dehydrogenase iron-sulfur subunit: DR64_1656, DR64_4373.
  Glycolate <=> Glyoxylate. Glycolate + NAD+ <=> Glyoxylate + NADH + H+ (R00717, EC 1.1.1.29). Catalysed by glycerate dehydrogenase: hprA.
  L-Glutamate => L-Glutamine. ATP + L-Glutamate + Ammonia <=> ADP + Orthophosphate + L-Glutamine (R00253, EC 6.3.1.2). Catalysed by glutamine synthetase: glnA (DR64_3682), DR64_6263.
  Hydroxypyruvate <=> 2-Hydroxy-3-oxopropanoate (R01394, EC 5.3.1.22). Catalysed by hydroxypyruvate isomerase: hyi (DR64_153), hyi (DR64_7493).
  D-Glycerate <=> 2-Hydroxy-3-oxopropanoate. D-Glycerate + NAD+ <=> 2-Hydroxy-3-oxopropanoate + NADH + H+ (R01745, EC 1.1.1.60). Catalysed by 2-hydroxy-3-oxopropionate reductase: DR64_154, DR64_7494.
  D-Glycerate <=> 2-Hydroxy-3-oxopropanoate. D-Glycerate + NADP+ <=> 2-Hydroxy-3-oxopropanoate + NADPH + H+ (R01747, EC 1.1.1.60). Catalysed by 2-hydroxy-3-oxopropionate reductase: DR64_154, DR64_7494.
  D-Glycerate => 2-Phospho-D-glycerate. D-Glycerate + ATP <=> 2-Phospho-D-glycerate + ADP (R08572, EC 2.7.1.165). Catalysed by glycerate 2-kinase: DR64_1.
  Acetate => Acetyl-CoA. ATP + Acetate + CoA <=> AMP + Diphosphate + Acetyl-CoA (R00235, EC 6.2.1.1). Catalysed by acetyl-CoA synthetase: DR64_1272, DR64_3558, acs (DR64_4024), DR64_452, DR64_6404, acs (DR64_802).
  4-Hydroxy-2-oxoglutarate <=> Pyruvate + Glyoxylate (R00470, EC 4.1.3.42). Catalysed by 2-dehydro-3-deoxyphosphogluconate aldolase / (4S)-4-hydroxy-2-oxoglutarate aldolase: eda (DR64_2760).
  N-Formylderivatives => Formate. Formamide + H2O <=> Formate + Ammonia (R00524, EC 3.5.1.49). Catalysed by formamidase: fmdA (DR64_7014).
  N-Formylderivatives => Formate. N-Formyl-L-glutamate + H2O <=> Formate + L-Glutamate (R00525, EC 3.5.1.68). Catalysed by N-formylglutamate deformylase: hutG (DR64_623).
  N-Formylderivatives => Formate. 10-Formyltetrahydrofolate + H2O <=> Formate + Tetrahydrofolate (R00944, EC 3.5.1.10). Catalysed by formyltetrahydrofolate deformylase: purU (DR64_1788), purU (DR64_6878).
  N-Formylderivatives => Formate. L-Formylkynurenine + H2O <=> Formate + L-Kynurenine (R01959, EC 3.5.1.9). Catalysed by arylformamidase: kynB (DR64_2903).
  meso-Tartaric acid <=> 2-Hydroxy-3-oxosuccinate. meso-Tartaric acid + NAD+ <=> 2-Hydroxy-3-oxosuccinate + NADH + H+ (R02545, EC 1.1.1.93). Catalysed by tartrate dehydrogenase/decarboxylase / D-malate dehydrogenase: DR64_6793, DR64_6923, DR64_7723, DR64_8580.
  (R,R)-Tartaric acid <=> 2-Hydroxy-3-oxosuccinate. (R,R)-Tartaric acid + NAD+ <=> 2-Hydroxy-3-oxosuccinate + NADH + H+ (R06180, EC 1.1.1.93). Catalysed by tartrate dehydrogenase/decarboxylase / D-malate dehydrogenase: DR64_6793, DR64_6923, DR64_7723, DR64_8580.

Compounds on the reference map, across all species
Oxygen; CO2; Ammonia; Pyruvate; Acetyl-CoA; L-Glutamate; 2-Oxoglutarate; Hydrogen peroxide; Acetate; Oxaloacetate; Glycine; Succinate; Glyoxylate; L-Aspartate; Formate; L-Glutamine; L-Serine; Succinyl-CoA; Propanoyl-CoA; Glycerone phosphate; Butanoyl-CoA; (S)-Malate; Citrate; Glycolate; Hydroxypyruvate; 3-Phospho-D-glycerate; Oxalate; D-Glycerate; Glycolaldehyde; Isocitrate; Oxalyl-CoA; Acetoacetyl-CoA; cis-Aconitate; meso-Tartaric acid; 2-Phospho-D-glycerate; (S)-Methylmalonyl-CoA; Formyl-CoA; Crotonoyl-CoA; Pentanoyl-CoA; (R,R)-Tartaric acid; Dihydroxyfumarate; 2-Phosphoglycolate; 4-Hydroxy-2-oxoglutarate; 2-Hydroxy-3-oxopropanoate; D-Ribulose 1,5-bisphosphate; (R)-Methylmalonyl-CoA; Ethylene glycol; Mesaconate; 3-Ethylmalate; 3-Oxalomalate; 3-Propylmalate; Formyl phosphate; 2-Hydroxy-3-oxoadipate; 2-Hydroxy-3-oxosuccinate; trans-2,3-Epoxysuccinate; (R)-3-Hydroxybutanoyl-CoA; L-threo-3-Methylaspartate; L-Malyl-CoA; Iminoaspartate; L-erythro-3-Methylmalyl-CoA; 2-Methylfumaryl-CoA; N-Formylderivatives; (2S)-Ethylmalonyl-CoA; (2S)-Methylsuccinyl-CoA; D-erythro-3-Hydroxyaspartate; (2R)-Ethylmalonyl-CoA; D-Ribulose 1-phosphate

Modules complete in this genome
  Glyoxylate cycle (M00012)
  Glycine cleavage system (M00621)

Related pathways
  Glycolysis / Gluconeogenesis; Citrate cycle (TCA cycle); Pentose phosphate pathway; Ascorbate and aldarate metabolism; Fatty acid degradation; Purine metabolism; Alanine, aspartate and glutamate metabolism; Glycine, serine and threonine metabolism; Cysteine and methionine metabolism; Pyruvate metabolism; Carbon fixation by Calvin cycle; Vitamin B6 metabolism; Nitrogen metabolism
